EMBL GEMs Lactobacillus secaliphilus DSM 17896: Sterol Biosynthesis
Organism: Lactobacillus secaliphilus DSM 17896
6 reactions and 3 genes.
The model file names no subsystems; reactions are grouped by the subsystem or pathway that their identifiers have in BiGG, VMH, KEGG or MetaCyc, so a group may be only a fragment of its pathway.

- ATP + R Mevalonate => ADP + H+ + R 5 Phosphomevalonate in the cytosol. Mevalonate kinase  atp (EC 2.7.1.36), encoded by WP_057740446.1.
- ATP + R 5 Phosphomevalonate => ADP + R 5 Diphosphomevalonate in the cytosol. Phosphomevalonate kinase (EC 2.7.4.2), encoded by WP_057740449.1.
- ATP + R 5 Diphosphomevalonate => ADP + CO2 + Isopentenyl diphosphate + Phosphate in the cytosol. Diphosphomevalonate decarboxylase (EC 4.1.1.33), encoded by WP_057740448.1.
- CTP + R Mevalonate => CDP + H+ + R 5 Phosphomevalonate in the cytosol. Mevalonate kinase  ctp (EC 2.7.1.36), encoded by WP_057740446.1.
- GTP + R Mevalonate => GDP + H+ + R 5 Phosphomevalonate in the cytosol. Mevalonate kinase  gtp (EC 2.7.1.36), encoded by WP_057740446.1.
- UTP + R Mevalonate => H+ + UDP + R 5 Phosphomevalonate in the cytosol. Mevalonate kinase  utp (EC 2.7.1.36), encoded by WP_057740446.1.